Organism: Carpinus fangiana
Source: MapMan bin assignment (PLAZA 5.0)

Genes assigned to this bin (1):
- Cfa008281

MapMan bin: Photosynthesis > photophosphorylation > cytochrome b6/f complex > assembly > CCB cytochrome b6 maturation system (system IV) > assembly factor (CCB2)
Identifier: 1.1.2.9.1.2
Parent bin: Photosynthesis > photophosphorylation > cytochrome b6/f complex > assembly > CCB cytochrome b6 maturation system (system IV)
